EMBL GEMs Bacillus lonarensis 25nlg: Exchange and demand reactions
Organism: Bacillus lonarensis 25nlg
133 reactions.

Boundary reactions, extracellular space, both ways: (S)-Propane-1,2-diol; D-Glucose; H2O; 2',3'-Cyclic AMP; 2',3'-Cyclic CMP; 2',3'-Cyclic GMP; 2',3'-Cyclic UMP; H+; 2-Phosphoglycolate; L-Leucine; 3'-AMP; 3'-cmp; 3'-GMP; 3-Methylbutanoic acid; 3'-UMP; 4-Aminobenzoate; 4-Hydroxybenzaldehyde; L-Alanine; Chloride; 5-Methylthio-D-ribose; L-Arabinose; L Arabinitol; 4-Aminobutanoate; Acetaldehyde; Choline; Phosphate; Ammonium; Adenine; L-Malate; D-Alanyl-D-alanine; D-Alanine; Glycine; L-Serine; L-Threonine; L-Arginine; Cys-Gly; Maltose; Fe3+; L-Lysine; L-Aspartate; L-Phenylalanine; Potassium; L-Proline; Cellobiose; Methanol; Alpha Methyl D glucoside; Beta Methylglucoside; Butyrate (n-C4:0); Benzaldehyde; Benzoate; Calcium; 1,5-Diaminopentane; Catechol; Magnesium; Mn2+; Co2+; Zinc; Succinate; Formate; CO2; Cu2+; O2; L-Glutamate; Cytidine; Deoxycytidine; D-Lactate; D-Serine; D-Galacturonate; Ethanolamine; D-Fructose 6-phosphate; Fe2+; Sn-Glycero-3-phosphoethanolamine; Galactitol; D-Glucuronate; Glycerol 3-phosphate; D-Glyceraldehyde; Glycine betaine; Glycolate; Glycerol; Guanosine; Guanine; Hydrogen sulfide; Protoheme; L-Histidine; 4-Hydroxyphenylacetate; Hypoxanthine; Taurine; L-Isoleucine; L-alanine-L-glutamate; L-Lactate; D-Mannose 6-phosphate; Two linked disacharide pentapeptide murein units (uncrosslinked, middle of chain); Two disacharide linked murein units, pentapeptide crosslinked tetrapeptide (A2pm->D-ala) (middle of chain); Two disacharide linked murein units, pentapeptide corsslinked tripeptide (A2pm->A2pm) (middle of chain); Three linked disacharide pentapeptide murein units (uncrosslinked, middle of chain); Three disacharide linked murein units (pentapeptide crosslinked tetrapeptide (A2pm->D-ala) tetrapeptide corsslinked tetrapeptide (A2pm->D-ala)) (middle of chain); Two disacharide linked murein units, tetrapeptide corsslinked tetrapeptide (A2pm->D-ala) (middle of chain); Three disacharide linked murein units (tetrapeptide crosslinked tetrapeptide (A2pm->D-ala) & tetrapeptide corsslinked tetrapeptide (A2pm->D-ala)) (middle of chain); Two linked disacharide pentapeptide and tetrapeptide murein units (uncrosslinked, middle of chain); Two linked disacharide tetrapeptide murein units (uncrosslinked, middle of chain); Two linked disacharide tetrapeptide and tripeptide murein units (uncrosslinked, middle of chain); Two linked disacharide pentapeptide and tripeptide murein units (uncrosslinked, middle of chain); L-Methionine; L Methionine S oxide; L methionine R oxide; Undecaprenyl-diphospho-N-acetylmuramoyl-(N-acetylglucosamine)-L-ala-D-glu-meso-2,6-diaminopimeloyl-D-ala-D-ala; Undecaprenyl diphosphate; Nitrite; Nitrate; Nitric oxide; Uridine; Undecaprenyl diphosphate galactose-rhamnose-mannose-abequose-acetyl; Phthiocerol dimycocerosate A (Mtb); Phenylpropanoate; Putrescine; Sulfate; L-Tryptophan; L-Tyrosine; L-Valine; Spermidine; Urea; Salmochelin-S4-Fe-III; Salmochelin-S4; Sulfur; Thymidine; Trehalose; Undecaprenyl phosphate; Uracil; Xanthine.
Boundary reactions, cytosol, leaves the system: 2-Octaprenyl-6-hydroxyphenol; 4-Hydroxy-benzyl alcohol; 5'-deoxyribose; 4-hydroxy-5-methyl-3(2H)-furanone.